A KEGG organism pathway
Organism: Cercocebus atys (sooty mangabey) (Eukaryotes > Animals > Mammals > Primates)
Genes are placed on KEGG's reference pathway by orthology. The organism may not use every step.

## Reaction sequence 1
1. [Protein]-L-serine + UDP-N-acetyl-D-galactosamine => Tn antigen. UDP-N-acetyl-D-galactosamine + [Protein]-L-serine <=> UDP + Tn antigen (R05907, EC 2.4.1.41). Catalysed by polypeptide N-acetylgalactosaminyltransferase: GALNT2 (105574833), GALNT13 (105575988), GALNT5 (105576006), GALNT3 (105576068), GALNT15 (105578321), 105578371, GALNT14 (105578412), GALNT6 (105580336), GALNT16 (105582885), GALNT8 (105582999), GALNTL5 (105584759), GALNT11 (105584761), GALNT10 (105589922), GALNT1 (105592580), GALNT12 (105593041), GALNT17 (105593327), GALNT18 (105595700), 105596827, GALNT7 (105597802), GALNTL6 (105597807).
2. Tn antigen => Thomsen-Friedenreich antigen. UDP-D-galactose + Tn antigen <=> UDP + Thomsen-Friedenreich antigen (R05908, EC 2.4.1.122). Catalysed by glycoprotein-N-acetylgalactosamine 3-beta-galactosyltransferase: C1GALT1 (105592213); C1GALT1-specific chaperone 1: C1GALT1C1L (105597083), C1GALT1C1 (105598356).
3. Thomsen-Friedenreich antigen => (Gal)1 (GalNAc)1 (GlcNAc)1 (Ser/Thr)1. UDP-N-acetyl-D-glucosamine + Thomsen-Friedenreich antigen <=> UDP + G00025 (R05912, EC 2.4.1.102). Catalysed by beta-1,3-galactosyl-O-glycosyl-glycoprotein beta-1,6-N-acetylglucosaminyltransferase: GCNT1 (105584201); N-acetylglucosaminyltransferase 3, mucin type: GCNT3 (105601077); beta-1,6-N-acetylglucosaminyltransferase 4: GCNT4 (105599204).
4. From the product of step 1: Tn antigen => (GalNAc)1 (GlcNAc)1 (Ser/Thr)1. UDP-N-acetyl-D-glucosamine + Tn antigen <=> UDP + G00028 (R05909, EC 2.4.1.147). Catalysed by acetylgalactosaminyl-O-glycosyl-glycoprotein beta-1,3-N-acetylglucosaminyltransferase: B3GNT6 (105578707).
5. (GalNAc)1 (GlcNAc)1 (Ser/Thr)1 => (GalNAc)1 (GlcNAc)2 (Ser/Thr)1. UDP-N-acetyl-D-glucosamine + G00028 <=> UDP + G00029 (R05915, EC 2.4.1.148). Catalysed by N-acetylglucosaminyltransferase 3, mucin type: GCNT3.
6. From the product of step 1: Tn antigen => (GalNAc)1 (GlcNAc)1 (Ser/Thr)1. UDP-N-acetyl-D-glucosamine + Tn antigen <=> UDP + G00031 (R05910, EC 2.4.1.102). Catalysed by beta-1,3-galactosyl-O-glycosyl-glycoprotein beta-1,6-N-acetylglucosaminyltransferase: GCNT1.

## Further reactions
  Tn antigen => Sialyl-Tn antigen. CMP-N-acetylneuraminate + Tn antigen <=> CMP + Sialyl-Tn antigen (R05911, EC 2.4.3.3). Catalysed by alpha-N-acetylgalactosaminide alpha-2,6-sialyltransferase (sialyltransferase 7A): 105575033, ST6GALNAC1 (105577682).
  Thomsen-Friedenreich antigen => Sialyl T antigen. CMP-N-acetylneuraminate + Thomsen-Friedenreich antigen <=> CMP + Sialyl T antigen (R05913, EC 2.4.3.4). Catalysed by beta-galactoside alpha-2,3-sialyltransferase (sialyltransferase 4A): ST3GAL1 (105588352); beta-galactoside alpha-2,3-sialyltransferase (sialyltransferase 4B): ST3GAL2 (105575570).
  Sialyl T antigen => (Gal)1 (GalNAc)1 (Neu5Ac)2 (Ser/Thr)1. CMP-N-acetylneuraminate + Sialyl T antigen <=> CMP + G00027 (R05914, EC 2.4.3.3, 2.4.3.7). Catalysed by N-acetylgalactosaminide alpha-2,6-sialyltransferase (sialyltransferase 7C): ST6GALNAC3 (105595840); N-acetylgalactosaminide alpha-2,6-sialyltransferase (sialyltransferase 7D): ST6GALNAC4 (105576245); alpha-N-acetylgalactosaminide alpha-2,6-sialyltransferase (sialyltransferase 7A): 105575033, ST6GALNAC1; alpha-N-acetylgalactosaminide alpha-2,6-sialyltransferase (sialyltransferase 7B): ST6GALNAC2 (105577679).
  Thomsen-Friedenreich antigen => (Gal)1 (GalNAc)1 (Neu5Ac)1 (Ser/Thr)1. CMP-N-acetylneuraminate + Thomsen-Friedenreich antigen <=> CMP + G10794 (R12704, EC 2.4.3.3). Catalysed by alpha-N-acetylgalactosaminide alpha-2,6-sialyltransferase (sialyltransferase 7A): 105575033, ST6GALNAC1; alpha-N-acetylgalactosaminide alpha-2,6-sialyltransferase (sialyltransferase 7B): ST6GALNAC2.
  Thomsen-Friedenreich antigen => (Gal)1 (GalNAc)1 (GlcNAc)1 (Ser/Thr)1. UDP-N-acetyl-D-glucosamine + Thomsen-Friedenreich antigen <=> UDP + G13153 (R12705). Catalysed by beta-1,3-N-acetylglucosaminyltransferase 3: B3GNT3 (105601677).
  (GalNAc)1 (GlcNAc)1 (Ser/Thr)1 => (Gal)1 (GalNAc)1 (GlcNAc)1 (Ser/Thr)1. UDP-D-galactose + G00031 <=> UDP + G00032 (R07628, EC 2.4.1.-). Catalysed by beta-1,4-galactosyltransferase 5: B4GALT5 (105585404).

This pathway is Mucin type O-glycan biosynthesis - Cercocebus atys (sooty mangabey).
KEGG pathway caty00512
Class: Metabolism > Glycan biosynthesis and metabolism

O-glycans are a class of glycans that modify serine or threonine residues of proteins. Biosynthesis of O-glycans starts from the transfer of N-acetylgalactosamine (GalNAc) to serine or threonine. The first GalNAc may be extended with sugars including galactose, N-acetylglucosamine, fucose, or sialic acid, but not mannose, glucose, or xylose. Depending on the sugars added, there are four common O-glycan core structures, cores 1 through 4, and an additional four, cores 5 though 8. Mucins are highly O-glycosylated glycoproteins ubiquitous in mucous secretions on cell surfaces and in body fluids. Mucin O-glycans can be branched, and many sugars or groups of sugars are antigenic. Important modifications of mucin O-glycans include O-acetylation of sialic acid and O-sulfation of galactose and N-acetylglucosamine.

## Modules complete in this genome
  O-glycan biosynthesis, mucin type core (M00056)
